A KEGG organism pathway
Organism: Marinobacterium iners (Prokaryotes > Bacteria > other Gammaproteobacteria > Marinobacterium)
Derived from the reference map by orthology, which does not show that the pathway is active here.

Interactions and regulation (reference wiring, genes placed by orthology):
Key: -> activation, -| inhibition, => induced expression, =| repressed expression, --- binding, -+- dissociation, ..> indirect effect, -/- lost interaction, ... state change.
beta-Lactam antibiotics -| CFI10_17205 [mrcA]; mrdA; CFI10_06425 [ftsI]; the complex of CFI10_02210 [acrB]/CFI10_07735 [acrB]/CFI10_07985 [acrB] + CFI10_02205 [acrA]/CFI10_07730 [acrA]/CFI10_07990 [acrA] + CFI10_02585 [tolC]/CFI10_10995 [tolC]/CFI10_15070 [oprM]
beta-Lactam antibiotics -> CFI10_03465 [ampG] (indirect effect)
CFI10_03465 [ampG] -> CFI10_08665 [nagZ] (indirect effect)

Genes:
CFI10_03465: MFS transporter [K08218]
CFI10_08665: beta-N-acetylhexosaminidase [K01207; EC 3.2.1.52]
CFI10_02205: efflux transporter periplasmic adaptor subunit [K03585]
CFI10_07730: efflux transporter periplasmic adaptor subunit [K03585]
CFI10_07990: efflux transporter periplasmic adaptor subunit [K03585]
CFI10_02210: multidrug transporter AcrB [K18138]
CFI10_07735: hydrophobe/amphiphile efflux-1 family RND transporter [K18138]
CFI10_07985: multidrug transporter AcrB [K18138]
CFI10_15070: RND transporter [K18139]
CFI10_02585: channel protein TolC [K12340]
CFI10_10995: transporter [K12340]
CFI10_17205: peptidase [K05366; EC 2.4.99.28, 3.4.16.4]
mrdA (CFI10_02115): penicillin-binding protein 2 [K05515; EC 3.4.16.4]
CFI10_06425: cell division protein [K03587; EC 3.4.16.4]

This pathway is beta-Lactam resistance - Marinobacterium iners.
KEGG pathway mgeo01501
Class: Human Diseases > Drug resistance: antimicrobial
